Organism: Petunia axillaris
Source: MapMan bin assignment (PLAZA 5.0)

Sucrose (58):
Peaxi162Scf00001g00369, Peaxi162Scf00002g00818, Peaxi162Scf00004g03812, Peaxi162Scf00008g01622, Peaxi162Scf00023g00112, Peaxi162Scf00026g01920, Peaxi162Scf00038g01034, Peaxi162Scf00038g01643, Peaxi162Scf00047g00336, Peaxi162Scf00063g00410, Peaxi162Scf00063g00616, Peaxi162Scf00068g01810, Peaxi162Scf00069g00810, Peaxi162Scf00078g01015, Peaxi162Scf00078g01221, Peaxi162Scf00088g01217, Peaxi162Scf00096g00129, Peaxi162Scf00096g00715, Peaxi162Scf00096g00716, Peaxi162Scf00110g02021, Peaxi162Scf00126g00622, Peaxi162Scf00126g00625, Peaxi162Scf00136g01811, Peaxi162Scf00171g00045, Peaxi162Scf00180g00711,
Peaxi162Scf00192g00521, Peaxi162Scf00203g00315, Peaxi162Scf00207g01232, Peaxi162Scf00228g00913, Peaxi162Scf00241g00420, Peaxi162Scf00244g01416, Peaxi162Scf00268g00071, Peaxi162Scf00297g01019, Peaxi162Scf00297g01022, Peaxi162Scf00333g00512, Peaxi162Scf00357g00729, Peaxi162Scf00362g01045, Peaxi162Scf00376g00214, Peaxi162Scf00391g00425, Peaxi162Scf00400g00512, Peaxi162Scf00438g00078, Peaxi162Scf00438g00823, Peaxi162Scf00474g00062, Peaxi162Scf00474g00612, Peaxi162Scf00490g00028, Peaxi162Scf00503g00419, Peaxi162Scf00540g00022, Peaxi162Scf00684g00002, Peaxi162Scf00713g00213, Peaxi162Scf00760g00322,
Peaxi162Scf00765g00314, Peaxi162Scf00928g00232, Peaxi162Scf00944g00032, Peaxi162Scf00990g00128, Peaxi162Scf01260g00014, Peaxi162Scf01284g00020, Peaxi162Scf01294g00123, Peaxi162Scf02113g00016

Gluconeogenesis (6):
Peaxi162Scf00765g00314, Peaxi162Scf01294g00123, Peaxi162Scf00095g00414, Peaxi162Scf00678g00310, Peaxi162Scf00626g00720, Peaxi162Scf00160g00834

Fermentation (7):
Peaxi162Scf00033g00069, Peaxi162Scf00263g00126, Peaxi162Scf00263g00219, Peaxi162Scf00102g01136, Peaxi162Scf00002g01511, Peaxi162Scf00393g00118, Peaxi162Scf00017g02715

Plastidial glycolysis (16):
Peaxi162Scf00312g00519, Peaxi162Scf00799g00005, Peaxi162Scf00016g03253, Peaxi162Scf00016g00148, Peaxi162Scf00452g00330, Peaxi162Scf00904g00466, Peaxi162Scf00422g00514, Peaxi162Scf00083g01223, Peaxi162Scf00205g01128, Peaxi162Scf00467g00913, Peaxi162Scf00362g01044, Peaxi162Scf00538g00523, Peaxi162Scf00788g00013, Peaxi162Scf00569g00013, Peaxi162Scf00017g03139, Peaxi162Scf00041g00213

Nucleotide sugar biosynthesis (78):
Peaxi162Scf00001g04320, Peaxi162Scf00006g00016, Peaxi162Scf00013g00321, Peaxi162Scf00013g00511, Peaxi162Scf00015g01516, Peaxi162Scf00017g01723, Peaxi162Scf00017g02623, Peaxi162Scf00026g01510, Peaxi162Scf00038g00063, Peaxi162Scf00038g01150, Peaxi162Scf00039g00617, Peaxi162Scf00047g02330, Peaxi162Scf00047g10011, Peaxi162Scf00060g00020, Peaxi162Scf00066g00527, Peaxi162Scf00068g02511, Peaxi162Scf00071g01043, Peaxi162Scf00074g00745, Peaxi162Scf00080g01316, Peaxi162Scf00083g00083, Peaxi162Scf00084g00922, Peaxi162Scf00111g01320, Peaxi162Scf00117g01016, Peaxi162Scf00129g01650, Peaxi162Scf00157g00211,
Peaxi162Scf00159g00031, Peaxi162Scf00166g00211, Peaxi162Scf00166g00617, Peaxi162Scf00175g00054, Peaxi162Scf00177g10124, Peaxi162Scf00199g00517, Peaxi162Scf00207g01133, Peaxi162Scf00213g00710, Peaxi162Scf00213g00943, Peaxi162Scf00215g00053, Peaxi162Scf00238g00091, Peaxi162Scf00244g00145, Peaxi162Scf00246g01120, Peaxi162Scf00256g00031, Peaxi162Scf00267g01019, Peaxi162Scf00271g00003, Peaxi162Scf00320g00216, Peaxi162Scf00345g00024, Peaxi162Scf00351g00818, Peaxi162Scf00395g00318, Peaxi162Scf00406g00236, Peaxi162Scf00411g00068, Peaxi162Scf00426g00009, Peaxi162Scf00451g00035, Peaxi162Scf00518g00718,
Peaxi162Scf00519g00424, Peaxi162Scf00584g00016, Peaxi162Scf00611g00037, Peaxi162Scf00620g00712, Peaxi162Scf00629g00043, Peaxi162Scf00646g00318, Peaxi162Scf00652g00014, Peaxi162Scf00658g00419, Peaxi162Scf00667g00045, Peaxi162Scf00692g00113, Peaxi162Scf00694g00440, Peaxi162Scf00700g00731, Peaxi162Scf00714g00323, Peaxi162Scf00725g00521, Peaxi162Scf00757g00008, Peaxi162Scf00789g00110, Peaxi162Scf00833g00055, Peaxi162Scf00889g00111, Peaxi162Scf00944g00145, Peaxi162Scf00946g00016, Peaxi162Scf00959g00023, Peaxi162Scf01034g00015, Peaxi162Scf01197g00111, Peaxi162Scf01372g00001, Peaxi162Scf01390g00034,
Peaxi162Scf01426g00001, Peaxi162Scf01619g00008, Peaxi162Scf03028g00012

Starch (54):
Peaxi162Scf00002g04713, Peaxi162Scf00007g01343, Peaxi162Scf00015g00335, Peaxi162Scf00016g00062, Peaxi162Scf00026g02226, Peaxi162Scf00064g01132, Peaxi162Scf00068g00019, Peaxi162Scf00074g00132, Peaxi162Scf00102g00077, Peaxi162Scf00104g00022, Peaxi162Scf00111g00412, Peaxi162Scf00116g01620, Peaxi162Scf00125g01022, Peaxi162Scf00129g00129, Peaxi162Scf00164g00116, Peaxi162Scf00174g00137, Peaxi162Scf00192g00524, Peaxi162Scf00209g00331, Peaxi162Scf00209g00610, Peaxi162Scf00235g00519, Peaxi162Scf00252g00081, Peaxi162Scf00252g00712, Peaxi162Scf00252g00816, Peaxi162Scf00263g00323, Peaxi162Scf00281g00319,
Peaxi162Scf00286g00547, Peaxi162Scf00291g00310, Peaxi162Scf00303g00066, Peaxi162Scf00314g10019, Peaxi162Scf00321g00215, Peaxi162Scf00323g00517, Peaxi162Scf00386g00222, Peaxi162Scf00394g00813, Peaxi162Scf00451g00330, Peaxi162Scf00515g00133, Peaxi162Scf00700g00625, Peaxi162Scf00715g00215, Peaxi162Scf00715g00216, Peaxi162Scf00739g00012, Peaxi162Scf00740g00124, Peaxi162Scf00847g00313, Peaxi162Scf00889g00224, Peaxi162Scf00893g00013, Peaxi162Scf00893g00434, Peaxi162Scf00926g00112, Peaxi162Scf00937g00013, Peaxi162Scf00982g00216, Peaxi162Scf00991g00317, Peaxi162Scf01017g00016, Peaxi162Scf01102g00005,
Peaxi162Scf01131g00117, Peaxi162Scf01159g00228, Peaxi162Scf01205g00151, Peaxi162Scf01336g00022

Trehalose (11):
Peaxi162Scf00002g00816, Peaxi162Scf00711g00011, Peaxi162Scf00041g00810, Peaxi162Scf00904g00003, Peaxi162Scf00295g00075, Peaxi162Scf00838g00003, Peaxi162Scf00241g00319, Peaxi162Scf00022g02413, Peaxi162Scf00295g00510, Peaxi162Scf00111g01324, Peaxi162Scf00074g00435

Oligosaccharide (10):
Peaxi162Scf00008g03414, Peaxi162Scf00010g01210, Peaxi162Scf00058g02212, Peaxi162Scf00064g00127, Peaxi162Scf00089g01521, Peaxi162Scf00198g00212, Peaxi162Scf00232g00416, Peaxi162Scf00357g00631, Peaxi162Scf00366g00813, Peaxi162Scf00770g00316

Sorbitol (3):
Peaxi162Scf00054g02114, Peaxi162Scf00895g00210, Peaxi162Scf00016g00036

Mannose (11):
Peaxi162Scf00016g00036, Peaxi162Scf00075g01627, Peaxi162Scf00084g00717, Peaxi162Scf00088g00146, Peaxi162Scf00102g00720, Peaxi162Scf00102g00721, Peaxi162Scf00104g00094, Peaxi162Scf00159g01647, Peaxi162Scf00394g00617, Peaxi162Scf00684g00577, Peaxi162Scf01011g00005

Galactose (2):
Peaxi162Scf00164g00106, Peaxi162Scf00228g00614

Ribose (1):
Peaxi162Scf00111g01221

Oxidative pentose phosphate pathway (21):
Peaxi162Scf00026g01511, Peaxi162Scf00205g00053, Peaxi162Scf00119g00159, Peaxi162Scf00959g00213, Peaxi162Scf00740g00559, Peaxi162Scf01227g00034, Peaxi162Scf00188g00064, Peaxi162Scf00357g00525, Peaxi162Scf00618g00124, Peaxi162Scf00238g00810, Peaxi162Scf00618g00115, Peaxi162Scf00842g00319, Peaxi162Scf00396g00134, Peaxi162Scf00420g00346, Peaxi162Scf00282g00110, Peaxi162Scf00117g00142, Peaxi162Scf00802g00234, Peaxi162Scf00128g01524, Peaxi162Scf00175g00519, Peaxi162Scf01227g00027, Peaxi162Scf00541g00613

MapMan bin: Carbohydrate metabolism
Identifier: 3
Child terms with annotated genes: Carbohydrate metabolism > sucrose metabolism (58); Carbohydrate metabolism > gluconeogenesis (6); Carbohydrate metabolism > fermentation (7); Carbohydrate metabolism > plastidial glycolysis (16); Carbohydrate metabolism > nucleotide sugar biosynthesis (78); Carbohydrate metabolism > starch metabolism (54); Carbohydrate metabolism > trehalose metabolism (11); Carbohydrate metabolism > oligosaccharide metabolism (10); Carbohydrate metabolism > sorbitol metabolism (3); Carbohydrate metabolism > mannose metabolism (11); Carbohydrate metabolism > galactose metabolism (2); Carbohydrate metabolism > ribose metabolism (1); Carbohydrate metabolism > oxidative pentose phosphate pathway (21)
